Glycine biosynthesis in Amycolatopsis acidicola

Class: Amino-acid biosynthesis. Proteins placed by automatic annotation (unreviewed entries).

Sub-pathway: glycine from L-serine
Step 1 of 1: glycine hydroxymethyltransferase (EC 2.1.2.1). Genes: glyA (FPZ12_030890, A0A5N0UU59)
  (6R)-5,10-methylene-5,6,7,8-tetrahydrofolate + glycine + H2O = (6S)-5,6,7,8-tetrahydrofolate + L-serine [RHEA:15481]
